KDO(2)-lipid A biosynthesis in Maritimibacter harenae

Class: Glycolipid biosynthesis. Proteins placed by automatic annotation (unreviewed entries).

Other members. Genes: acpP (GQE99_09980, A0A845M6J3)
